Organism: Alcanivorax borkumensis SK2, genome GCF_000009365.1 (Gammaproteobacteria); 10 of 10 orthologous groups of one pathway present.

- PyrB, Asparta (COG0540; Hte carbamoyltransferase, catalytic subunit): ABO_RS00180 (WP_011587333.1, 337 aa)
- PyrC, Dihydroorotase (COG0418; EC 3.5.2.3): ABO_RS09250 (WP_011589075.1, 344 aa)
  (S)-dihydroorotate + H2O = N-carbamoyl-L-aspartate + H(+)
- AllB, Dihydroorotase (COG0044; EC 3.5.2.3): ABO_RS00175 (WP_046961592.1, 430 aa), ABO_RS08710 (WP_011588964.1, 440 aa)
  (S)-dihydroorotate + H2O = N-carbamoyl-L-aspartate + H(+)
- PyrD, Dihydroorotate dehydrogenase (COG0167; EC 1.3.5.2): ABO_RS05195 (WP_035458494.1, 336 aa)
  (S)-dihydroorotate + a quinone = orotate + a quinol
- PyrE, Orotate phosphoribosyltransferase (COG0461; EC 2.4.2.10): ABO_RS01040 (WP_035459033.1, 220 aa)
  orotidine 5'-phosphate + diphosphate = orotate + 5-phospho-alpha-D-ribose 1-diphosphate
- PyrF, Orotidine-5'-phosphate decarboxylase (COG0284; EC 4.1.1.23): ABO_RS08990 (WP_011589022.1, 231 aa)
  orotidine 5'-phosphate + H(+) = UMP + CO2
- Adk, Adenylate kinase (COG0563; EC 2.7.4.3): ABO_RS04330 (WP_011588124.1, 218 aa)
  AMP + ATP = 2 ADP
- PyrH, Uridylate kinase (COG0528; EC 2.7.4.22): ABO_RS05920 (WP_035458348.1, 245 aa)
  UMP + ATP = UDP + ADP
- Ndk, Nucleoside diphosphate kinase (COG0105; EC 2.7.4.6): ABO_RS09595 (WP_011589143.1, 143 aa)
  (1) a ribonucleoside 5'-diphosphate + ATP = a ribonucleoside 5'-triphosphate + ADP. (2) a 2'-deoxyribonucleoside 5'-diphosphate + ATP = a 2'-deoxyribonucleoside 5'-triphosphate + ADP
- PyrG, CTP synthase (UTP-ammonia lyase) (COG0504; EC 6.3.4.2): ABO_RS06005 (WP_011588445.1, 545 aa)
  UTP + L-glutamine + ATP + H2O = CTP + L-glutamate + ADP + phosphate + 2 H(+)

Pathway or system: Pyrimidine biosynthesis.
